# Peptidoglycan biosynthesis - Vibrio fluvialis
KEGG pathway vfl00550
Organism: Vibrio fluvialis (Prokaryotes > Bacteria > other Gammaproteobacteria > Vibrio)
Genes are placed on KEGG's reference pathway by orthology. The organism may not use every step.
Only part of this genome's gene assignments is listed here.
Class: Metabolism > Glycan biosynthesis and metabolism

Peptidoglycan is a macromolecule made of long aminosugar strands cross-linked by short peptides. It forms the cell wall in bacteria surrounding the cytoplasmic membrane. The glycan strands are typically comprised of repeating N-acetylglucosamine (GlcNAc) and N-acetylmuramic acid (MurNAc) disaccharides. Each MurNAc is linked to a peptide of three to five amino acid residues. Disaccharide subunits are first assembled on the cytoplasmic side of the bacterial membrane on a polyisoprenoid anchor (lipid I and II). Polymerization of disaccharide subunits by transglycosylases and cross-linking of glycan strands by transpeptidases occur on the other side of the membrane. Bacterial cell wall biosynthesis inhibitors form a major class of antibiotics.

## Reactions
- UDP-N-acetyl-alpha-D-glucosamine => UDP-N-acetyl-3-(1-carboxyvinyl)-D-glucosamine. Phosphoenolpyruvate + UDP-N-acetyl-alpha-D-glucosamine <=> UDP-N-acetyl-3-(1-carboxyvinyl)-D-glucosamine + Orthophosphate (R00660, EC 2.5.1.7). Catalysed by UDP-N-acetylglucosamine 1-carboxyvinyltransferase: murA (AL536_22380).
- UDP-N-acetyl-3-(1-carboxyvinyl)-D-glucosamine => UDP-N-acetylmuramate. UDP-N-acetylmuramate + NAD+ <=> UDP-N-acetyl-3-(1-carboxyvinyl)-D-glucosamine + NADH + H+ (R03191, EC 1.3.1.98). Catalysed by UDP-N-acetylmuramate dehydrogenase: AL536_19310.
- UDP-N-acetylmuramate => UDP-N-acetylmuramoyl-L-alanine. ATP + UDP-N-acetylmuramate + L-Alanine <=> ADP + Orthophosphate + UDP-N-acetylmuramoyl-L-alanine (R03193, EC 6.3.2.8). Catalysed by UDP-N-acetylmuramate--alanine ligase: AL536_17845.
- UDP-N-acetylmuramoyl-L-alanine => UDP-N-acetylmuramoyl-L-alanyl-D-glutamate. ATP + UDP-N-acetylmuramoyl-L-alanine + D-Glutamate <=> ADP + Orthophosphate + UDP-N-acetylmuramoyl-L-alanyl-D-glutamate (R02783, EC 6.3.2.9). Catalysed by UDP-N-acetylmuramoylalanine--D-glutamate ligase: AL536_17860.
- UDP-N-acetylmuramoyl-L-alanyl-gamma-D-glutamyl-L-lysine + D-Alanyl-D-alanine => UDPMurNAc(oyl-L-Ala-D-gamma-Glu-L-Lys-D-Ala-D-Ala). ATP + UDP-N-acetylmuramoyl-L-alanyl-gamma-D-glutamyl-L-lysine + D-Alanyl-D-alanine <=> ADP + Orthophosphate + UDPMurNAc(oyl-L-Ala-D-gamma-Glu-L-Lys-D-Ala-D-Ala) (R04573, EC 6.3.2.10). Catalysed by UDP-N-acetylmuramoyl-tripeptide--D-alanyl-D-alanine ligase: murF (AL536_17870).
- UDPMurNAc(oyl-L-Ala-D-gamma-Glu-L-Lys-D-Ala-D-Ala) + di-trans,poly-cis-Undecaprenyl phosphate => MurAc(oyl-L-Ala-D-gamma-Glu-L-Lys-D-Ala-D-Ala)-diphospho-undecaprenol. UDPMurNAc(oyl-L-Ala-D-gamma-Glu-L-Lys-D-Ala-D-Ala) + di-trans,poly-cis-Undecaprenyl phosphate <=> UMP + MurAc(oyl-L-Ala-D-gamma-Glu-L-Lys-D-Ala-D-Ala)-diphospho-undecaprenol (R05629, EC 2.7.8.13). Catalysed by phospho-N-acetylmuramoyl-pentapeptide-transferase: AL536_17865.
- MurAc(oyl-L-Ala-D-gamma-Glu-L-Lys-D-Ala-D-Ala)-diphospho-undecaprenol => Undecaprenyl-diphospho-N-acetylmuramoyl-(N-acetylglucosamine)-L-alanyl-gamma-D-glutamyl-L-lysyl-D-alanyl-D-alanine. MurAc(oyl-L-Ala-D-gamma-Glu-L-Lys-D-Ala-D-Ala)-diphospho-undecaprenol + UDP-N-acetyl-alpha-D-glucosamine <=> Undecaprenyl-diphospho-N-acetylmuramoyl-(N-acetylglucosamine)-L-alanyl-gamma-D-glutamyl-L-lysyl-D-alanyl-D-alanine + UDP (R05662, EC 2.4.1.227). Catalysed by UDP-N-acetylglucosamine--N-acetylmuramyl-(pentapeptide) pyrophosphoryl-undecaprenol N-acetylglucosamine transferase: murG (AL536_17850).
- UDP-N-acetylmuramoyl-L-alanyl-D-glutamate => UDP-N-acetylmuramoyl-L-alanyl-gamma-D-glutamyl-meso-2,6-diaminopimelate. ATP + UDP-N-acetylmuramoyl-L-alanyl-D-glutamate + meso-2,6-Diaminoheptanedioate <=> ADP + Orthophosphate + UDP-N-acetylmuramoyl-L-alanyl-gamma-D-glutamyl-meso-2,6-diaminopimelate (R02788, EC 6.3.2.13). Catalysed by UDP-N-acetylmuramoyl-L-alanyl-D-glutamate--2,6-diaminopimelate ligase: AL536_17875.
- UDP-N-acetylmuramoyl-L-alanyl-gamma-D-glutamyl-meso-2,6-diaminopimelate + D-Alanyl-D-alanine => UDP-N-acetylmuramoyl-L-alanyl-D-glutamyl-6-carboxy-L-lysyl-D-alanyl-D-alanine. ATP + UDP-N-acetylmuramoyl-L-alanyl-gamma-D-glutamyl-meso-2,6-diaminopimelate + D-Alanyl-D-alanine <=> ADP + Orthophosphate + UDP-N-acetylmuramoyl-L-alanyl-D-glutamyl-6-carboxy-L-lysyl-D-alanyl-D-alanine (R04617, EC 6.3.2.10). Catalysed by UDP-N-acetylmuramoyl-tripeptide--D-alanyl-D-alanine ligase: murF.
- UDP-N-acetylmuramoyl-L-alanyl-D-glutamyl-6-carboxy-L-lysyl-D-alanyl-D-alanine + di-trans,poly-cis-Undecaprenyl phosphate => Undecaprenyl-diphospho-N-acetylmuramoyl-L-alanyl-D-glutamyl-meso-2,6-diaminopimeloyl-D-alanyl-D-alanine. UDP-N-acetylmuramoyl-L-alanyl-D-glutamyl-6-carboxy-L-lysyl-D-alanyl-D-alanine + di-trans,poly-cis-Undecaprenyl phosphate <=> UMP + Undecaprenyl-diphospho-N-acetylmuramoyl-L-alanyl-D-glutamyl-meso-2,6-diaminopimeloyl-D-alanyl-D-alanine (R05630, EC 2.7.8.13). Catalysed by phospho-N-acetylmuramoyl-pentapeptide-transferase: AL536_17865.
- Undecaprenyl-diphospho-N-acetylmuramoyl-L-alanyl-D-glutamyl-meso-2,6-diaminopimeloyl-D-alanyl-D-alanine => Undecaprenyl-diphospho-N-acetylmuramoyl-(N-acetylglucosamine)-L-alanyl-D-glutamyl-meso-2,6-diaminopimeloyl-D-alanyl-D-alanine. Undecaprenyl-diphospho-N-acetylmuramoyl-L-alanyl-D-glutamyl-meso-2,6-diaminopimeloyl-D-alanyl-D-alanine + UDP-N-acetyl-alpha-D-glucosamine <=> Undecaprenyl-diphospho-N-acetylmuramoyl-(N-acetylglucosamine)-L-alanyl-D-glutamyl-meso-2,6-diaminopimeloyl-D-alanyl-D-alanine + UDP (R05032, EC 2.4.1.227). Catalysed by UDP-N-acetylglucosamine--N-acetylmuramyl-(pentapeptide) pyrophosphoryl-undecaprenol N-acetylglucosamine transferase: murG.
- UDP-N-acetyl-3-(1-carboxyvinyl)-D-glucosamine => UDP-N-acetylmuramate. UDP-N-acetylmuramate + NADP+ <=> UDP-N-acetyl-3-(1-carboxyvinyl)-D-glucosamine + NADPH + H+ (R03192, EC 1.3.1.98). Catalysed by UDP-N-acetylmuramate dehydrogenase: AL536_19310.
- D-Alanine <=> D-Alanyl-D-alanine. ATP + 2 D-Alanine <=> ADP + Orthophosphate + D-Alanyl-D-alanine (R01150, EC 6.3.2.4). Catalysed by D-alanine-D-alanine ligase: AL536_03680.
- trans,trans-Farnesyl diphosphate => di-trans,poly-cis-Undecaprenyl diphosphate. trans,trans-Farnesyl diphosphate + 8 Isopentenyl diphosphate <=> di-trans,poly-cis-Undecaprenyl diphosphate + 8 Diphosphate (R06447, EC 2.5.1.31). Catalysed by undecaprenyl diphosphate synthase: AL536_09150.
- di-trans,poly-cis-Undecaprenyl diphosphate => di-trans,poly-cis-Undecaprenyl phosphate. di-trans,poly-cis-Undecaprenyl diphosphate + H2O <=> di-trans,poly-cis-Undecaprenyl phosphate + Orthophosphate (R05627, EC 3.6.1.27). Catalysed by undecaprenyl-diphosphatase: AL536_18175, AL536_21020; undecaprenyl-diphosphatase: AL536_07860.

## Other genes on the map
- AL536_17880: peptidoglycan glycosyltransferase FtsI [K03587; EC 3.4.16.4]
- AL536_17855: cell division protein FtsW [K03588; EC 2.4.99.28]
- AL536_05660: monofunctional biosynthetic peptidoglycan transglycosylase [K03814; EC 2.4.99.28]
- mrcB (AL536_08285): penicillin-binding protein 1B [K05365; EC 2.4.99.28, 3.4.16.4]
- AL536_21805: penicillin-sensitive transpeptidase [K05366; EC 2.4.99.28, 3.4.16.4]
- mrdA (AL536_16435): penicillin-binding protein 2 [K05515; EC 3.4.16.4]
- AL536_16440: rod shape-determining protein RodA [K05837; EC 2.4.99.28]
- AL536_01630: D-alanyl-D-alanine carboxypeptidase [K07258; EC 3.4.16.4]
- AL536_16450: D-alanyl-D-alanine carboxypeptidase [K07258; EC 3.4.16.4]
- AL536_08435: serine-type D-Ala-D-Ala carboxypeptidase [K07259; EC 3.4.16.4, 3.4.21.-]
